Organism: Lepidothrix coronata. Proteins placed by automatic annotation (unreviewed entries).

Sub-pathway: (R)-noradrenaline from dopamine
Step 1 of 1: dopamine beta-monooxygenase (EC 1.14.17.1). Genes: DBH (A0A6J0GW89)
  dopamine + 2 L-ascorbate + O2 = (R)-noradrenaline + 2 monodehydro-L-ascorbate radical + H2O [RHEA:19117]

Pathway: (R)-noradrenaline biosynthesis (catecholamine biosynthesis) in Lepidothrix coronata.
